EMBL GEMs Sphingopyxis indica DS15: Methionine Metabolism
Organism: Sphingopyxis indica DS15
14 reactions and 15 genes.
The model file names no subsystems; reactions are grouped by the subsystem or pathway that their identifiers have in BiGG, VMH, KEGG or MetaCyc, so a group may be only a fragment of its pathway.

reaction | equation | compartment | EC | gene rule | PMID
AHCi: Adenosylhomocysteinase | S-Adenosyl-L-homocysteine + H2O ⇌ Adenosine + L-Homocysteine | cytosol | 3.3.1.1 | WP_089215217.1 | -
METS: Methionine synthase | 5-Methyltetrahydrofolate + L-Homocysteine → H+ + L-Methionine + 5,6,7,8-Tetrahydrofolate | cytosol | 2.1.1.13 | WP_089215310.1 or WP_089215604.1 or WP_089216358.1 | -
METAT: Methionine adenosyltransferase | ATP + H2O + L-Methionine → S-Adenosyl-L-methionine + Phosphate + Diphosphate | cytosol | 2.5.1.6 | WP_089216993.1 | -
METGL: Methionine g lyase | H2O + L-Methionine → 2-Oxobutanoate + Ammonium + Methanethiol | cytosol | 4.4.1.11 | WP_089214854.1 | -
METOX1s: Methionine oxidation (spontaneous) | Hydrogen peroxide + L-Methionine → H2O + L-Methionine Sulfoxide | cytosol | - | none (spontaneous) | -
METSOXR1: L-methionine-S-oxide reductase | L-Methionine Sulfoxide + Reduced thioredoxin → H2O + L-Methionine + Oxidized thioredoxin | cytosol | 1.8.4.14 | WP_089215201.1 or WP_089215241.1 or WP_089215549.1 or (WP_089215207.1 and WP_089215549.1) | -
METOX2s: Methionine oxidation 2 (spontaneous) | Hydrogen peroxide + L-Methionine → H2O + L-methionine-R-sulfoxide | cytosol | - | none (spontaneous) | -
METSOXR2: L-methionine-R-sulfoxide reductase | L-methionine-R-sulfoxide + Reduced thioredoxin → H2O + L-Methionine + Oxidized thioredoxin | cytosol | 1.8.4.14 | WP_089215201.1 or (WP_089215207.1 and WP_089215943.1) | -
METS_1: METS | 5-Methyltetrahydrofolate + L-Homocysteine → L-Methionine + 5,6,7,8-Tetrahydrofolate | cytosol | 2.1.1.13 | WP_089215310.1 or WP_089215604.1 | -
AHCYSNS: S-adenosylhomocysteine nucleosidase | S-Adenosyl-L-homocysteine + H2O → Adenine + S-Ribosyl-L-homocysteine | cytosol | 3.2.2.9 | WP_089215339.1 | -
HSERTA: Homoserine O trans acetylase | Acetyl-CoA + L-Homoserine ⇌ CoA + O Acetyl L homoserine | cytosol | 2.3.1.31 | WP_089216106.1 or (WP_089216105.1 and WP_089216106.1) | -
METB1: Metb1 | L-Cysteine + O Acetyl L homoserine → Acetate + L-Cystathionine + H+ | cytosol | 2.5.1.48 | - | -
CYSTL: Cystathionine b-lyase | L-Cystathionine + H2O → L-Homocysteine + Ammonium + Pyruvate | cytosol | 4.4.1.8 | WP_089216842.1 | -
HSST: Homoserine O-succinyltransferase | L-Homoserine + Succinyl-CoA → CoA + O-Succinyl-L-homoserine | cytosol | 2.3.1.46 | - | -